(R)-pantothenate biosynthesis in Pyronema omphalodes CBS 100304

Class: Cofactor biosynthesis. Proteins placed by automatic annotation (unreviewed entries).

Sub-pathway: (R)-pantoate from 3-methyl-2-oxobutanoate
Step 1 of 2: 3-methyl-2-oxobutanoate hydroxymethyltransferase (EC 2.1.2.11). Genes: PCON_06462 (U4KYW8)
  (6R)-5,10-methylene-5,6,7,8-tetrahydrofolate + 3-methyl-2-oxobutanoate + H2O = 2-dehydropantoate + (6S)-5,6,7,8-tetrahydrofolate [RHEA:11824]

Sub-pathway: (R)-pantothenate from (R)-pantoate and beta-alanine
Step 1 of 1: pantoate--beta-alanine ligase (AMP-forming) (EC 6.3.2.1). Genes: PCON_13236 (U4LKK8)
  (R)-pantoate + beta-alanine + ATP = (R)-pantothenate + AMP + diphosphate + H(+) [RHEA:10912]
